Pentose and glucuronate interconversions - Bradyrhizobium elkanii
KEGG pathway bel00040
Organism: Bradyrhizobium elkanii (Prokaryotes > Bacteria > Alphaproteobacteria > Bradyrhizobium)
The steps and any description are KEGG's general ones. This genome's genes are matched to them by orthology.
Class: Metabolism > Carbohydrate metabolism

Pectin degradation (module M00081, partly present)
1) Pectin => Pectate. Pectin + n H2O <=> n Methanol + Pectate (R02362, EC 3.1.1.11). Catalysed by pectinesterase: BE61_78190.
2) Pectate => Digalacturonate. Pectate + H2O <=> Digalacturonate + Pectate (R02360, EC 3.2.1.15). Catalysed by polygalacturonase: BE61_78200.
3) Digalacturonate => D-Galacturonate. Reaction R07413. No gene is listed for this step.

Further reactions
* UDP-glucose <=> UDP-glucuronate. UDP-glucose + H2O + 2 NAD+ <=> UDP-glucuronate + 2 NADH + 2 H+ (R00286, EC 1.1.1.22). Catalysed by UDPglucose 6-dehydrogenase: ugd (BE61_68860).
* Xylitol <=> D-Xylulose. Xylitol + NAD+ <=> D-Xylulose + NADH + H+ (R01896, EC 1.1.1.14). Catalysed by L-iditol 2-dehydrogenase: tdh (BE61_39030).
* D-Glucose 1-phosphate => UDP-glucose. UTP + D-Glucose 1-phosphate <=> Diphosphate + UDP-glucose (R00289, EC 2.7.7.9). Catalysed by UTP--glucose-1-phosphate uridylyltransferase: exoN (BE61_88940).
* D-Xylose => D-Xylonolactone. D-Xylose + NAD+ <=> D-Xylonolactone + NADH + H+ (R01429, EC 1.1.1.175). Catalysed by D-xylose 1-dehydrogenase: BE61_27860.
* D-Xylonate <=> 2-Dehydro-3-deoxy-D-xylonate. D-Xylonate <=> 2-Dehydro-3-deoxy-D-xylonate + H2O (R02429, EC 4.2.1.82). Catalysed by xylonate dehydratase: ilvD (BE61_63370).
* 2,5-Dioxopentanoate => 2-Oxoglutarate. 2,5-Dioxopentanoate + NAD+ + H2O <=> 2-Oxoglutarate + NADH + H+ (R11768, EC 1.2.1.-). Catalysed by alpha-ketoglutaric semialdehyde dehydrogenase: BE61_28890.
* Pectate => D-Galacturonate. Pectate + H2O <=> D-Galacturonate + Pectate (R01982, EC 3.2.1.15). Catalysed by polygalacturonase: BE61_78200.
* 2-Dehydro-3-deoxy-D-gluconate <=> (4S)-4,6-Dihydroxy-2,5-dioxohexanoate. 2-Dehydro-3-deoxy-D-gluconate + NAD+ <=> (4S)-4,6-Dihydroxy-2,5-dioxohexanoate + NADH + H+ (R01542, EC 1.1.1.127). Catalysed by 2-dehydro-3-deoxy-D-gluconate 5-dehydrogenase: kduD (BE61_59320).
* D-Ribulose 5-phosphate <=> D-Xylulose 5-phosphate (R01529, EC 5.1.3.1). Catalysed by ribulose-phosphate 3-epimerase: BE61_43320.
* D-Ribulose <=> D-Ribulose 5-phosphate. ATP + D-Ribulose <=> ADP + D-Ribulose 5-phosphate (R01526, EC 2.7.1.47). Catalysed by D-ribulokinase: BE61_31930; D-ribulokinase: BE61_33800.
* D-Ribulose 1-phosphate <=> Glycerone phosphate + Glycolaldehyde (R12696, EC 4.1.2.17). Catalysed by L-fuculose-phosphate aldolase: fucA (BE61_33890).
* Ribitol <=> D-Ribulose. Ribitol + NAD+ <=> D-Ribulose + NADH + H+ (R01895, EC 1.1.1.56). Catalysed by ribitol 2-dehydrogenase: BE61_42720.
